Nitrate reduction (denitrification) in Methylocella tundrae

Class: Nitrogen metabolism. Proteins placed by automatic annotation (unreviewed entries).

Sub-pathway: dinitrogen from nitrate
Step 4 of 4: nitrous-oxide reductase (EC 1.7.2.4). Genes: nosZ (MPC4_20046, A0A8B6M4W9)
  N2 + 2 Fe(III)-[cytochrome c] + H2O = nitrous oxide + 2 Fe(II)-[cytochrome c] + 2 H(+) [RHEA:43108]
